Pyridoxal 5'-phosphate biosynthesis in Actinoplanes awajinensis subsp. mycoplanecinus

Class: Cofactor biosynthesis. Proteins placed by automatic annotation (unreviewed entries).

Member: pyridoxal 5'-phosphate synthase (glutamine hydrolyzing) (EC 4.3.3.6). Genes: pdxS (ADL15_36195, A0A117MNJ4)
  aldehydo-D-ribose 5-phosphate + D-glyceraldehyde 3-phosphate + L-glutamine = pyridoxal 5'-phosphate + L-glutamate + phosphate + 3 H2O + H(+) [RHEA:31507]
Member: pyridoxal 5'-phosphate synthase (glutamine hydrolyzing) (EC 4.3.3.6); glutaminase (EC 3.5.1.2). Genes: pdxT (ADL15_36190, A0A101JIP8)
  aldehydo-D-ribose 5-phosphate + D-glyceraldehyde 3-phosphate + L-glutamine = pyridoxal 5'-phosphate + L-glutamate + phosphate + 3 H2O + H(+) [RHEA:31507]
  L-glutamine + H2O = L-glutamate + NH4(+) [RHEA:15889]
